One subsystem of Minicystis-rosea (paromita98/RECONSTRUCTION-OF-GENOME-SCALE-METABOLIC-MODEL), a genome-scale metabolic model of Minicystis rosea: 33 reactions and 2 genes.

- ATP + CoA + Butyrate => H+ + AMP + PPi + Butyryl-CoA in the cytosol. Butanoate:CoA ligase (AMP-forming) (EC 6.2.1.3), encoded by NZ_CP016211_1_3178765_3177107 or NZ_CP016211_1_8035428_8036978. KEGG R01176; MetaNetX MNXR106852.
- ATP + CoA + Palmitate => H+ + AMP + PPi + Palmitoyl-CoA in the cytosol. Palmitate:CoA ligase (AMP-forming) (EC 6.2.1.3), encoded by NZ_CP016211_1_3178765_3177107 or NZ_CP016211_1_8035428_8036978. KEGG R01280; MetaNetX MNXR99153.
- ATP + CoA + fa1 => AMP + PPi + fa1coa in the cytosol. FACOAL140(ISO) (EC 6.2.1.3), encoded by NZ_CP016211_1_3178765_3177107 or NZ_CP016211_1_8035428_8036978.
- ATP + CoA + fa4 => AMP + PPi + fa4coa in the cytosol. FACOAL150(anteiso) (EC 6.2.1.3), encoded by NZ_CP016211_1_3178765_3177107 or NZ_CP016211_1_8035428_8036978.
- ATP + CoA + fa3 => AMP + PPi + fa3coa in the cytosol. FACOAL150(ISO) (EC 6.2.1.3), encoded by NZ_CP016211_1_3178765_3177107 or NZ_CP016211_1_8035428_8036978.
- ATP + CoA + fa6 => AMP + PPi + fa6coa in the cytosol. FACOAL160(ISO) (EC 6.2.1.3), encoded by NZ_CP016211_1_3178765_3177107 or NZ_CP016211_1_8035428_8036978.
- ATP + CoA + fa12 => AMP + PPi + fa12coa in the cytosol. FACOAL170(anteiso) (EC 6.2.1.3), encoded by NZ_CP016211_1_3178765_3177107 or NZ_CP016211_1_8035428_8036978.
- ATP + CoA + fa11 => AMP + PPi + fa11coa in the cytosol. FACOAL170(ISO) (EC 6.2.1.3), encoded by NZ_CP016211_1_3178765_3177107 or NZ_CP016211_1_8035428_8036978.
- ATP + CoA + Myristic acid => H+ + AMP + PPi + Myristoyl-CoA in the cytosol. acyl-coenzyme A ligase (EC 6.2.1.3), encoded by NZ_CP016211_1_3178765_3177107 or NZ_CP016211_1_8035428_8036978.
- ATP [cytosol] + CoA [cytosol] + H+ [extracellular space] + Decanoate [extracellular space] => 2 H+ [cytosol] + AMP [cytosol] + PPi [cytosol] + Decanoyl-CoA [cytosol]. fatty-acid-CoA ligase (decanoate transport via vectoral Co-A coupling) (EC 6.2.1.3), encoded by NZ_CP016211_1_3178765_3177107 or NZ_CP016211_1_8035428_8036978.
- ATP [cytosol] + CoA [cytosol] + H+ [extracellular space] + ddca [extracellular space] => 2 H+ [cytosol] + AMP [cytosol] + PPi [cytosol] + Lauroyl-CoA [cytosol]. fatty-acid-CoA ligase (dodecanoate transport via vectoral Co-A coupling) (EC 6.2.1.3), encoded by NZ_CP016211_1_3178765_3177107 or NZ_CP016211_1_8035428_8036978.
- ATP [cytosol] + CoA [cytosol] + H+ [extracellular space] + Myristic acid [extracellular space] => 2 H+ [cytosol] + AMP [cytosol] + PPi [cytosol] + Myristoyl-CoA [cytosol]. fatty-acid-CoA ligase (tetradecanoate transport via vectoral Co-A coupling) (EC 6.2.1.3), encoded by NZ_CP016211_1_3178765_3177107 or NZ_CP016211_1_8035428_8036978.
- ATP [cytosol] + CoA [cytosol] + H+ [extracellular space] + tetradecenoate [extracellular space] => H+ [cytosol] + AMP [cytosol] + PPi [cytosol] + Tetradecenoyl-CoA [cytosol]. fatty-acid-CoA ligase (tetradecenoate transport via vectoral Co-A coupling) (EC 6.2.1.3), encoded by NZ_CP016211_1_3178765_3177107 or NZ_CP016211_1_8035428_8036978.
- ATP [cytosol] + CoA [cytosol] + H+ [extracellular space] + Palmitate [extracellular space] => 2 H+ [cytosol] + AMP [cytosol] + PPi [cytosol] + Palmitoyl-CoA [cytosol]. fatty-acid-CoA ligase (hexadecanoate transport via vectoral Co-A coupling) (EC 6.2.1.3), encoded by NZ_CP016211_1_3178765_3177107 or NZ_CP016211_1_8035428_8036978.
- ATP [cytosol] + CoA [cytosol] + H+ [extracellular space] + hexadecenoate [extracellular space] => H+ [cytosol] + AMP [cytosol] + PPi [cytosol] + Hexadecenoyl-CoA [cytosol]. fatty-acid-CoA ligase (hexadecenoate transport via vectoral Co-A coupling) (EC 6.2.1.3), encoded by NZ_CP016211_1_3178765_3177107 or NZ_CP016211_1_8035428_8036978.
- ATP [cytosol] + CoA [cytosol] + H+ [extracellular space] + ocdca [extracellular space] => 2 H+ [cytosol] + AMP [cytosol] + PPi [cytosol] + strcoa [cytosol]. fatty-acid-CoA ligase (octadecanoate transport via vectoral Co-A coupling) (EC 6.2.1.3), encoded by NZ_CP016211_1_3178765_3177107 or NZ_CP016211_1_8035428_8036978.
- ATP [cytosol] + CoA [cytosol] + H+ [extracellular space] + octadecenoate [extracellular space] => H+ [cytosol] + AMP [cytosol] + PPi [cytosol] + Octadecenoyl-CoA [cytosol]. fatty-acid-CoA ligase (octadecenoate transport via vectoral Co-A coupling) (EC 6.2.1.3), encoded by NZ_CP016211_1_3178765_3177107 or NZ_CP016211_1_8035428_8036978.
- ATP [cytosol] + CoA [cytosol] + H+ [extracellular space] + Hexanoate [extracellular space] => 2 H+ [cytosol] + AMP [cytosol] + PPi [cytosol] + Hexanoyl-CoA [cytosol]. fatty-acid-CoA ligase (hexanoate transport via vectoral Co-A coupling) (EC 6.2.1.3), encoded by NZ_CP016211_1_3178765_3177107 or NZ_CP016211_1_8035428_8036978.
- ATP [cytosol] + CoA [cytosol] + H+ [extracellular space] + octanoate [extracellular space] => 2 H+ [cytosol] + AMP [cytosol] + PPi [cytosol] + Octanoyl-CoA [cytosol]. fatty-acid-CoA ligase (octanoate transport via vectoral Co-A coupling) (EC 6.2.1.3), encoded by NZ_CP016211_1_3178765_3177107 or NZ_CP016211_1_8035428_8036978.
- ATP + CoA + octanoate => H+ + AMP + PPi + Octanoyl-CoA in the cytosol. octanoyl-CoA ligase (EC 6.2.1.3), encoded by NZ_CP016211_1_3178765_3177107 or NZ_CP016211_1_8035428_8036978. MetaNetX MNXR99205.
- ATP + CoA + octadecynoate => AMP + PPi + Octadecynoyl-CoA in the cytosol. fatty-acid--CoA ligase (octadecynoate) (EC 6.2.1.3), encoded by NZ_CP016211_1_3178765_3177107 or NZ_CP016211_1_8035428_8036978.
- ATP + CoA + ocdca => H+ + AMP + PPi + strcoa in the cytosol. acyl-coenzyme A ligase (EC 6.2.1.3), encoded by NZ_CP016211_1_3178765_3177107 or NZ_CP016211_1_8035428_8036978. MetaNetX MNXR99164.
- ATP + CoA + ddca => H+ + AMP + PPi + Lauroyl-CoA in the cytosol. acyl-coenzyme A ligase (EC 6.2.1.3), encoded by NZ_CP016211_1_3178765_3177107 or NZ_CP016211_1_8035428_8036978. MetaNetX MNXR120051.
- ATP + CoA + Decanoate => H+ + AMP + PPi + Decanoyl-CoA in the cytosol. fatty-acid--CoA ligase (decanoate), peroxisomal (EC 6.2.1.3), encoded by NZ_CP016211_1_3178765_3177107 or NZ_CP016211_1_8035428_8036978. MetaNetX MNXR118203.
- ATP + CoA + Fatty acid (Iso-C16:1) <=> H+ + AMP + PPi + Iso-C16:1 CoA in the cytosol. fatty-acid--CoA ligase (Iso-C16:1) (EC 6.2.1.3), encoded by NZ_CP016211_1_3178765_3177107 or NZ_CP016211_1_8035428_8036978.
- ATP + CoA + Fatty acid (Anteiso-C17:1) <=> H+ + AMP + PPi + Anteiso-C17:1 CoA in the cytosol. fatty-acid--CoA ligase (anteiso-C17:1) (EC 6.2.1.3), encoded by NZ_CP016211_1_3178765_3177107 or NZ_CP016211_1_8035428_8036978.
- ATP + CoA + Fatty acid (Iso-C17:1) <=> H+ + AMP + PPi + Iso-C17:1 CoA in the cytosol. fatty-acid--CoA ligase (Iso-C17:1) (EC 6.2.1.3), encoded by NZ_CP016211_1_3178765_3177107 or NZ_CP016211_1_8035428_8036978.
- ATP + CoA + fa1 => AMP + PPi + Iso-C14:0 CoA in the cytosol. fatty-acid--CoA ligase (Iso-C14:0) (EC 6.2.1.3), encoded by NZ_CP016211_1_3178765_3177107 or NZ_CP016211_1_8035428_8036978.
- ATP + CoA + fa4 => AMP + PPi + Anteiso-C15:0 CoA in the cytosol. fatty-acid--CoA ligase (anteiso-C15:0) (EC 6.2.1.3), encoded by NZ_CP016211_1_3178765_3177107 or NZ_CP016211_1_8035428_8036978.
- ATP + CoA + fa3 => AMP + PPi + Iso-C15:0 CoA in the cytosol. fatty-acid--CoA ligase (Iso-C15:0) (EC 6.2.1.3), encoded by NZ_CP016211_1_3178765_3177107 or NZ_CP016211_1_8035428_8036978.
- ATP + CoA + fa6 => AMP + PPi + Iso-C16:0 CoA in the cytosol. fatty-acid--CoA ligase (Iso-C16:0) (EC 6.2.1.3), encoded by NZ_CP016211_1_3178765_3177107 or NZ_CP016211_1_8035428_8036978.
- ATP + CoA + fa11 => AMP + PPi + Iso-C17:0 CoA in the cytosol. fatty-acid--CoA ligase (Iso-C17:0) (EC 6.2.1.3), encoded by NZ_CP016211_1_3178765_3177107 or NZ_CP016211_1_8035428_8036978.
- ATP + CoA + Oleate => H+ + AMP + PPi + cis-octadec-9-enoyl-coa in the cytosol. acyl coa transferase (c18:1(c9)) (EC 6.2.1.3), encoded by NZ_CP016211_1_3178765_3177107 or NZ_CP016211_1_8035428_8036978. MetaNetX MNXR122919.

Genes: NZ_CP016211_1_3178765_3177107, NZ_CP016211_1_8035428_8036978

Subsystem: long-chain fatty acid activation